Reactions with no subsystem in Saccharomyces cerevisiae S288C (part 11 of 34)
Subsystem of ecMitoYeast_batch (mitoYeast-GEM), a genome-scale metabolic model of Saccharomyces cerevisiae S288C. It holds 4698 reactions and 1182 genes.

1061. MIPC synthase (No2) (r_0754No2)
   3.9179e-06 holo_prot_P33300 [cytoplasm] + 3.9179e-06 holo_prot_P35206 [cytoplasm] + pmet_r_0754 [Golgi] => GDP [Golgi] + mannosylinositol phosphorylceramide C (C26) [Golgi]
   Genes: CSG2 [YBR036C] and SUR1 [YPL057C]

1062. IPC synthase (PI (1-16:1, 2-16:1) ceramide-3 (C26)) (No1) (r_3485No1)
   ceramide-3 (C26) [Golgi] + 1-phosphatidyl-1D-myo-inositol (1-16:1, 2-16:1) [Golgi membrane] + 2.8144e-07 holo_prot_P36107 [cytoplasm] + 2.8144e-07 holo_prot_Q06346 [cytoplasm] => inositol-P-ceramide C (C26) [Golgi] + diglyceride (1-16:1, 2-16:1) [Golgi membrane]
   Genes: KEI1 [YDR367W] and AUR1 [YKL004W]

1063. IPC synthase (PI (1-18:0, 2-16:1) ceramide-3 (C26)) (No1) (r_3486No1)
   ceramide-3 (C26) [Golgi] + 1-phosphatidyl-1D-myo-inositol (1-18:0, 2-16:1) [Golgi membrane] + 2.8144e-07 holo_prot_P36107 [cytoplasm] + 2.8144e-07 holo_prot_Q06346 [cytoplasm] => inositol-P-ceramide C (C26) [Golgi] + diglyceride (1-18:0, 2-16:1) [Golgi membrane]
   Genes: KEI1 [YDR367W] and AUR1 [YKL004W]

1064. IPC synthase (PI (1-18:1, 2-16:1) ceramide-3 (C26)) (No1) (r_3487No1)
   ceramide-3 (C26) [Golgi] + 1-phosphatidyl-1D-myo-inositol (1-18:1, 2-16:1) [Golgi membrane] + 2.8144e-07 holo_prot_P36107 [cytoplasm] + 2.8144e-07 holo_prot_Q06346 [cytoplasm] => inositol-P-ceramide C (C26) [Golgi] + diglyceride (1-18:1, 2-16:1) [Golgi membrane]
   Genes: KEI1 [YDR367W] and AUR1 [YKL004W]

1065. IPC synthase (PI (1-16:0, 2-18:1) ceramide-3 (C26)) (No1) (r_3488No1)
   ceramide-3 (C26) [Golgi] + 1-phosphatidyl-1D-myo-inositol (1-16:0, 2-18:1) [Golgi membrane] + 2.8144e-07 holo_prot_P36107 [cytoplasm] + 2.8144e-07 holo_prot_Q06346 [cytoplasm] => inositol-P-ceramide C (C26) [Golgi] + diglyceride (1-16:0, 2-18:1) [Golgi membrane]
   Genes: KEI1 [YDR367W] and AUR1 [YKL004W]

1066. IPC synthase (PI (1-16:1, 2-18:1) ceramide-3 (C26)) (No1) (r_3489No1)
   ceramide-3 (C26) [Golgi] + 1-phosphatidyl-1D-myo-inositol (1-16:1, 2-18:1) [Golgi membrane] + 2.8144e-07 holo_prot_P36107 [cytoplasm] + 2.8144e-07 holo_prot_Q06346 [cytoplasm] => inositol-P-ceramide C (C26) [Golgi] + diglyceride (1-16:1, 2-18:1) [Golgi membrane]
   Genes: KEI1 [YDR367W] and AUR1 [YKL004W]

1067. IPC synthase (PI (1-18:0, 2-18:1) ceramide-3 (C26)) (No1) (r_3490No1)
   ceramide-3 (C26) [Golgi] + 1-phosphatidyl-1D-myo-inositol (1-18:0, 2-18:1) [Golgi membrane] + 2.8144e-07 holo_prot_P36107 [cytoplasm] + 2.8144e-07 holo_prot_Q06346 [cytoplasm] => inositol-P-ceramide C (C26) [Golgi] + diglyceride (1-18:0, 2-18:1) [Golgi membrane]
   Genes: KEI1 [YDR367W] and AUR1 [YKL004W]

1068. IPC synthase (PI (1-18:1, 2-18:1) ceramide-3 (C26)) (No1) (r_3491No1)
   ceramide-3 (C26) [Golgi] + 1-phosphatidyl-1D-myo-inositol (1-18:1, 2-18:1) [Golgi membrane] + 2.8144e-07 holo_prot_P36107 [cytoplasm] + 2.8144e-07 holo_prot_Q06346 [cytoplasm] => inositol-P-ceramide C (C26) [Golgi] + diglyceride (1-18:1, 2-18:1) [Golgi membrane]
   Genes: KEI1 [YDR367W] and AUR1 [YKL004W]

1069. prot_Q08905_modification
   heme a + apo_prot_Q08905 => holo_prot_Q08905  (cytoplasm)

1070. prot_Q08908_modification
   heme a + apo_prot_Q08908 => holo_prot_Q08908  (cytoplasm)

1071. prot_Q12333_modification
   2 heme a + apo_prot_Q12333 => holo_prot_Q12333  (cytoplasm)

1072. prot_Q12473_modification
   heme a + apo_prot_Q12473 => holo_prot_Q12473  (cytoplasm)

1073. protein N6-(octanoyl)lysine:sulfur sulfurtransferase (No1) (r_4324No1)
   4 H+ + 2 S-adenosyl-L-methionine + 2 oxidized ferredoxin + [4Fe-4S] iron-sulfur cluster + octanoate (protein bound) + 2.0261e-06 holo_prot_P32875 => 2 L-methionine + 4 iron(3+) + 2 hydrogen sulfide + 2 5'-Deoxyadenosine + 2 reduced ferredoxin + lipoate (protein bound)  (mitochondrion)
   Genes: LIP5 [YOR196C]

1074. [4Fe-4S] iron-sulfur cluster reduction (No1) (r_4641No1)
   4 H+ + 2 reduced ferredoxin + (Isa scaffold complex)-(Grx5)2-[2Fe2S]2 + 0.00740741 holo_prot_Q12184 + 0.0037037 holo_prot_P47158 + 0.00740741 holo_prot_Q02784 + 0.0037037 holo_prot_Q07821 + 0.0037037 holo_prot_Q12425 => 2 oxidized ferredoxin + 2 (Grx5 transfer protein)-SH + (Isa scaffold complex)-[4Fe4S]  (mitochondrion)
   Genes: GRX5 [YPL059W] and ISA1 [YLL027W] and ISA2 [YPR067W] and IBA57 [YJR122W]

1075. adrenodoxin:NADP+ oxidoreductase (No1) (r_4630No1)
   NADPH + 2 oxidized ferredoxin + 0.0037037 holo_prot_P48360 => H+ + NADP(+) + 2 reduced ferredoxin  (mitochondrion)
   Genes: ARH1 [YDR376W] and YAH1 [YPL252C]

1076. [2Fe-2S] iron-sulfur cluster transfer (No1) (r_4638No1)
   ATP + 2 glutathione + H2O + ISU scaffold protein-[2Fe-2S] + 2 (Grx5 transfer protein)-SH + 0.015873 holo_prot_Q02784 + 0.00793651 holo_prot_P53193 + 0.00793651 holo_prot_Q05931 => ADP + H+ + phosphate + 2 R-S-glutathione + ISU scaffold protein + (Grx5 transfer protein dimer)-[2Fe-2S]  (mitochondrion)
   Genes: JAC1 [YGL018C] and SSQ1 [YLR369W] and GRX5 [YPL059W] and MGE1 [YOR232W]

1077. [2Fe-2S] iron-sulfur cluster release (r_4639)
   4 H+ + 2 R-S-glutathione + (Grx5 transfer protein dimer)-[2Fe-2S] => 2 glutathione + 2 (Grx5 transfer protein)-SH + [2Fe-2S] iron-sulfur cluster  (mitochondrion)
   Genes: GRX5 [YPL059W]

1078. glutathione peroxidase, mitochondria (r_0484)
   2 glutathione + hydrogen peroxide => glutathione disulfide + 2 H2O  (mitochondrion)
   Genes: GRX2 [YDR513W]

1079. glutathione peroxidase, mitochondria (reversible) (r_0484_REV)
   glutathione disulfide + 2 H2O => 2 glutathione + hydrogen peroxide  (mitochondrion)
   Genes: GRX2 [YDR513W]

1080. prot_P21801_modification_mm
   [2Fe-2S] iron-sulfur cluster [mitochondrion] + [4Fe-4S] iron-sulfur cluster [mitochondrion] + [3Fe-4S] iron-sulfur cluster [mitochondrion] + apo_prot_P21801 [mitochondrial membrane] => holo_prot_P21801 [mitochondrial membrane]
   Genes: NFU1 [YKL040C] and BOL3 [YAL046C] and BOL1 [YAL044W-A]

1081. prot_P32451_modification_m
   [2Fe-2S] iron-sulfur cluster + [4Fe-4S] iron-sulfur cluster + apo_prot_P32451 => holo_prot_P32451  (mitochondrion)

1082. prot_Q12184_modification_m
   [2Fe-2S] iron-sulfur cluster + apo_prot_Q12184 => holo_prot_Q12184  (mitochondrion)

1083. 3-hexaprenyl-4,5-dihydroxybenzoate hydroxylase (No1) (r_0043No1)
   3-hexaprenyl-4-hydroxybenzoic acid + 0.5 oxygen + 5.4897e-06 holo_prot_Q12184 + 5.4897e-06 holo_prot_P48360 + 5.4897e-06 holo_prot_P53318 => 3-hexaprenyl-4,5-dihydroxybenzoic acid  (mitochondrion)
   Genes: COQ6 [YGR255C] and YAH1 [YPL252C] and ARH1 [YDR376W]

1084. [2Fe-2S] iron-sulfur cluster synthesis (No2) (r_4637No2)
   0.00740741 holo_prot_Q12184 + 0.0133333 holo_prot_Q07540 + 0.0133333 holo_prot_Q12056 + pmet_r_4637 => 4 H+ + 2 (sulfur carrier)-H + 2 oxidized ferredoxin + ISU scaffold protein-[2Fe-2S]  (mitochondrion)
   Genes: ISU2 [YOR226C] and NFS1 [YCL017C] and ISD11 [YER048W-A] and ACP1 [YKL192C] and YFH1 [YDL120W]

1085. [2Fe-2S] iron-sulfur cluster transfer 2 (No1) (r_4640No1)
   4 R-S-glutathione + 2 (Grx5 transfer protein dimer)-[2Fe-2S] + (Isa saffold complex)-SH + 0.0319285 holo_prot_P47158 + 0.063857 holo_prot_Q02784 + 0.0319285 holo_prot_Q07821 + 0.0319285 holo_prot_Q12425 => 4 glutathione + 2 (Grx5 transfer protein)-SH + (Isa scaffold complex)-(Grx5)2-[2Fe2S]2  (mitochondrion)
   Genes: GRX5 [YPL059W] and ISA1 [YLL027W] and ISA2 [YPR067W] and IBA57 [YJR122W]

1086. [4Fe-4S] iron-sulfur cluster release (No1) (r_4642No1)
   4 H+ + (Isa scaffold complex)-[4Fe4S] => (Isa saffold complex)-SH + [4Fe-4S] iron-sulfur cluster  (mitochondrion)
   Genes: ISA1 [YLL027W] and ISA2 [YPR067W] and IBA57 [YJR122W]

1087. [3Fe-4S] iron-sulfur cluster synthesis (r_4643)
   [4Fe-4S] iron-sulfur cluster => iron(2+) + [3Fe-4S] iron-sulfur cluster  (mitochondrion)

1088. [3Fe-4S] iron-sulfur cluster transport (r_4664)
   ATP [mitochondrion] + H2O [mitochondrion] + [3Fe-4S] iron-sulfur cluster [mitochondrion] => ADP [mitochondrion] + H+ [mitochondrion] + phosphate [mitochondrion] + [3Fe-4S] iron-sulfur cluster [cytoplasm]
   Genes: ATM1 [YMR301C]

1089. prot_Q12680_modification
   [3Fe-4S] iron-sulfur cluster + apo_prot_Q12680 => holo_prot_Q12680  (cytoplasm)

1090. prot_P32875_modification_m
   2 [4Fe-4S] iron-sulfur cluster + apo_prot_P32875 => holo_prot_P32875  (mitochondrion)
   Genes: NFU1 [YKL040C] and BOL3 [YAL046C] and BOL1 [YAL044W-A]

1091. prot_P39522_modification_m
   [4Fe-4S] iron-sulfur cluster + apo_prot_P39522 => holo_prot_P39522  (mitochondrion)

1092. prot_P39533_modification_m
   [4Fe-4S] iron-sulfur cluster + apo_prot_P39533 => holo_prot_P39533  (mitochondrion)

1093. prot_P49367_modification_m
   [4Fe-4S] iron-sulfur cluster + apo_prot_P49367 => holo_prot_P49367  (mitochondrion)

1094. threo-3-hydroxy-L-aspartate ammonia-lyase (reversible) (No1) (r_4206_REVNo1)
   ammonium + oxaloacetate + 1.1871e-05 holo_prot_P36007 => Threo-3-hydroxy-L-aspartate  (cytoplasm)
   Genes: SRY1 [YKL218C]

1095. threo-3-hydroxy-L-aspartate ammonia-lyase (No1) (r_4206No1)
   Threo-3-hydroxy-L-aspartate + 1.1871e-05 holo_prot_P36007 => ammonium + oxaloacetate  (cytoplasm)
   Genes: SRY1 [YKL218C]

1096. 3-Oxalomalate transport via proton symport (reversible) (r_4422_REV)
   H+ [cytoplasm] + 3-oxalomalate(3-) [cytoplasm] => H+ [extracellular] + 3-oxalomalate(3-) [extracellular]

1097. 3-Oxalomalate transport via proton symport (r_4422)
   H+ [extracellular] + 3-oxalomalate(3-) [extracellular] => H+ [cytoplasm] + 3-oxalomalate(3-) [cytoplasm]

1098. propionyl-CoA transport (r_4608)
   ATP [cytoplasm] + H2O [cytoplasm] + propionyl-CoA [cytoplasm] => ADP [mitochondrion] + H+ [mitochondrion] + phosphate [mitochondrion] + propionyl-CoA [mitochondrion]

1099. carnitine O-acetyltransferase (arm) (arm_r_4648)
   (R)-carnitine + propionyl-CoA => pmet_r_4648  (cytoplasm)
   Genes: YAT1 [YAR035W] or YAT2 [YER024W]

1100. carnitine O-acetyltransferase (No1) (r_4648No1)
   2.0833e-07 holo_prot_P80235 + pmet_r_4648 => coenzyme A + O-propionyl-carnitine  (cytoplasm)
   Genes: YAT1 [YAR035W]

1101. carnitine-acetylcarnithine carrier (r_4649)
   (R)-carnitine [mitochondrion] + O-propionyl-carnitine [cytoplasm] => (R)-carnitine [cytoplasm] + O-propionyl-carnitine [mitochondrion]
   Genes: CRC1 [YOR100C]

1102. carnitine transport (r_1673)
   (R)-carnitine [cytoplasm] => (R)-carnitine [peroxisome]

1103. carnitine-acetylcarnitine carrier (r_1674)
   (R)-carnitine [cytoplasm] + O-acetylcarnitine [peroxisome] => (R)-carnitine [peroxisome] + O-acetylcarnitine [cytoplasm]

1104. carnithine-acetylcarnithine carrier (r_1120)
   (R)-carnitine [mitochondrion] + O-acetylcarnitine [cytoplasm] => (R)-carnitine [cytoplasm] + O-acetylcarnitine [mitochondrion]
   Genes: CRC1 [YOR100C]

1105. L-carnitine transport (reversible) (r_1191_REV)
   (R)-carnitine [cytoplasm] => (R)-carnitine [extracellular]
   Genes: AGP2 [YBR132C]

1106. L-carnitine transport (r_1191)
   (R)-carnitine [extracellular] => (R)-carnitine [cytoplasm]
   Genes: AGP2 [YBR132C]

1107. O-acetylcarnintine transport into mitochondria (r_1976)
   O-acetylcarnitine [cytoplasm] => O-acetylcarnitine [mitochondrion]
   Genes: CRC1 [YOR100C]

1108. carnitine O-acetyltransferase (No1) (r_4650No1)
   coenzyme A + O-propionyl-carnitine + 1.0808e-06 holo_prot_P32796 => (R)-carnitine + propionyl-CoA  (mitochondrion)
   Genes: CAT2 [YML042W]

1109. L-carnitine transport (r_1882)
   (R)-carnitine [mitochondrion] => (R)-carnitine [cytoplasm]
   Genes: CRC1 [YOR100C]

1110. O-propionylcarnintine transport into mitochondria (r_4651)
   O-propionyl-carnitine [cytoplasm] => O-propionyl-carnitine [mitochondrion]
   Genes: CRC1 [YOR100C]

1111. carnitine O-acetyltransferase (No2) (r_4648No2)
   2.0833e-07 holo_prot_P40017 + pmet_r_4648 => coenzyme A + O-propionyl-carnitine  (cytoplasm)
   Genes: YAT2 [YER024W]

1112. D-ribose 5-phosphate,D-glyceraldehyde 3-phosphate pyridoxal 5-phosphate-lyase (glutamine-hydrolyzing) (No2) (r_4211No2)
   4.4452e-08 holo_prot_P53823 + pmet_r_4211 => H+ + 3 H2O + L-glutamate + phosphate + pyridoxal 5'-phosphate  (cytoplasm)
   Genes: SNO2 [YNL334C]

1113. D-ribose 5-phosphate,D-glyceraldehyde 3-phosphate pyridoxal 5-phosphate-lyase (glutamine-hydrolyzing) (reversible) (No2) (r_4211_REVNo2)
   4.4452e-08 holo_prot_P53823 + pmet_r_4211_REV => glyceraldehyde 3-phosphate + L-glutamine + aldehydo-D-ribose 5-phosphate  (cytoplasm)
   Genes: SNO2 [YNL334C]

1114. Pyridoxine:NADP+ 4-oxidoreductase (reversible) (No1) (r_4330_REVNo1)
   H+ + NADPH + pyridoxal + 2.3641e-06 holo_prot_Q06494 => NADP(+) + pyridoxine  (cytoplasm)
   Genes: YPR127W

1115. pyridoxine symport (reversible) (r_1253_REV)
   H+ [cytoplasm] + pyridoxine [cytoplasm] => H+ [extracellular] + pyridoxine [extracellular]
   Genes: TPN1 [YGL186C]

1116. pyridoxine symport (r_1253)
   H+ [extracellular] + pyridoxine [extracellular] => H+ [cytoplasm] + pyridoxine [cytoplasm]
   Genes: TPN1 [YGL186C]

1117. xylitol transport (reversible) (r_2105_REV)
   xylitol [cytoplasm] => xylitol [extracellular]
   Genes: HXT15 [YDL245C] or FPS1 [YLL043W]

1118. xylitol transport (r_2105)
   xylitol [extracellular] => xylitol [cytoplasm]
   Genes: HXT15 [YDL245C] or FPS1 [YLL043W]

1119. prot_P33421_modification_mm
   0.5 ferroheme b [mitochondrion] + apo_prot_P33421 [mitochondrial membrane] => holo_prot_P33421 [mitochondrial membrane]

1120. Mg(2+) transport (reversible) (r_4592_REV)
   H+ [cytoplasm] + Mg(2+) [cytoplasm] => H+ [extracellular] + Mg(2+) [extracellular]
   Genes: HIP1 [YGR191W] or ALR1 [YOL130W]

1121. Mg(2+) transport (r_4592)
   H+ [extracellular] + Mg(2+) [extracellular] => H+ [cytoplasm] + Mg(2+) [cytoplasm]
   Genes: HIP1 [YGR191W] or ALR1 [YOL130W]

1122. 2-aminobutyrate transport (reversible) (r_4356_REV)
   H+ [cytoplasm] + 2-aminobutanoate [cytoplasm] => H+ [extracellular] + 2-aminobutanoate [extracellular]

1123. 2-aminobutyrate transport (r_4356)
   H+ [extracellular] + 2-aminobutanoate [extracellular] => H+ [cytoplasm] + 2-aminobutanoate [cytoplasm]

1124. 3-Oxopropanoate:NAD+ oxidoreductase (decarboxylating, CoA-acetylating) (r_4573), EC 1.2.1.-, 1.2.1.18, 1.2.1.27
   coenzyme A + NAD + 3-oxopropanoate => acetyl-CoA + carbon dioxide + NADH  (cytoplasm)

1125. 3-oxopropanoate carboxy-lyase (r_4575), EC 4.1.1.-, 4.2.1.155
   H+ + 3-oxopropanoate => acetaldehyde + carbon dioxide  (cytoplasm)

1126. Acetylcysteine transport via proton symport (reversible) (r_4381_REV)
   H+ [cytoplasm] + N-acetyl-L-cysteine [cytoplasm] => H+ [extracellular] + N-acetyl-L-cysteine [extracellular]

1127. Acetylcysteine transport via proton symport (r_4381)
   H+ [extracellular] + N-acetyl-L-cysteine [extracellular] => H+ [cytoplasm] + N-acetyl-L-cysteine [cytoplasm]

1128. (R)-lactate passive transport (reversible) (r_4674_REV)
   (R)-lactate [mitochondrial intermembrane space] => (R)-lactate [cytoplasm]

1129. D-lactate transport (reversible) (r_1136_REV)
   (R)-lactate [cytoplasm] + H+ [cytoplasm] => (R)-lactate [extracellular] + H+ [extracellular]
   Genes: JEN1 [YKL217W]

1130. D-lactate transport (r_1136)
   (R)-lactate [extracellular] + H+ [extracellular] => (R)-lactate [cytoplasm] + H+ [cytoplasm]
   Genes: JEN1 [YKL217W]

1131. (R)-lactate hydro-lyase (arm) (arm_r_4236)
   (R)-lactate + H+ => pmet_r_4236  (cytoplasm)
   Genes: HSP31 [YDR533C] or SNO4 [YMR322C] or HSP33 [YOR391C] or HSP32 [YPL280W]

1132. (R)-lactate hydro-lyase (No1) (r_4236No1)
   0.00022222 holo_prot_Q04432 + pmet_r_4236 => H2O + methylglyoxal  (cytoplasm)
   Genes: HSP31 [YDR533C]

1133. (R)-lactate hydro-lyase (No2) (r_4236No2)
   0.00022222 holo_prot_Q04902 + pmet_r_4236 => H2O + methylglyoxal  (cytoplasm)
   Genes: SNO4 [YMR322C]

1134. (R)-lactate hydro-lyase (No3) (r_4236No3)
   0.00022222 holo_prot_Q08914 + pmet_r_4236 => H2O + methylglyoxal  (cytoplasm)
   Genes: HSP33 [YOR391C]

1135. (R)-lactate hydro-lyase (No4) (r_4236No4)
   0.00022222 holo_prot_Q08992 + pmet_r_4236 => H2O + methylglyoxal  (cytoplasm)
   Genes: HSP32 [YPL280W]

1136. (R)-lactate hydro-lyase (reversible) (No2) (r_4236_REVNo2)
   0.00022222 holo_prot_Q04902 + pmet_r_4236_REV => (R)-lactate + H+  (cytoplasm)
   Genes: SNO4 [YMR322C]

1137. (R)-lactate hydro-lyase (reversible) (No3) (r_4236_REVNo3)
   0.00022222 holo_prot_Q08914 + pmet_r_4236_REV => (R)-lactate + H+  (cytoplasm)
   Genes: HSP33 [YOR391C]

1138. (R)-lactate hydro-lyase (reversible) (No4) (r_4236_REVNo4)
   0.00022222 holo_prot_Q08992 + pmet_r_4236_REV => (R)-lactate + H+  (cytoplasm)
   Genes: HSP32 [YPL280W]

1139. dihydroxyacetone phosphate transport, cytoplasm-ER membrane (r_3535)
   dihydroxyacetone phosphate [cytoplasm] => dihydroxyacetone phosphate [endoplasmic reticulum membrane]

1140. dihydroxyacetone phosphate transport, cytoplasm-ER membrane (reversible) (r_3535_REV)
   dihydroxyacetone phosphate [endoplasmic reticulum membrane] => dihydroxyacetone phosphate [cytoplasm]

1141. dihydroxyacetone phosphate transport, cytoplasm-lipid particle (r_3582)
   dihydroxyacetone phosphate [cytoplasm] => dihydroxyacetone phosphate [lipid particle]

1142. dihydroxyacetone phosphate transport, cytoplasm-lipid particle (reversible) (r_3582_REV)
   dihydroxyacetone phosphate [lipid particle] => dihydroxyacetone phosphate [cytoplasm]

1143. dihydroxyacetone phosphate passive transport (r_4678)
   dihydroxyacetone phosphate [cytoplasm] => dihydroxyacetone phosphate [mitochondrial intermembrane space]

1144. L-alanylglycine transport via proton antiport (reversible) (r_4473_REV)
   H+ [cytoplasm] + Ala-Gly [cytoplasm] => H+ [extracellular] + Ala-Gly [extracellular]
   Genes: DAL5 [YJR152W] or PTR2 [YKR093W]

1145. L-alanylglycine transport via proton antiport (r_4473)
   H+ [extracellular] + Ala-Gly [extracellular] => H+ [cytoplasm] + Ala-Gly [cytoplasm]
   Genes: DAL5 [YJR152W] or PTR2 [YKR093W]

1146. Methionine aminopeptidase 2 (MAP 2) (MetAP 2) (EC 3.4.11.18) (Peptidase M) (No2) (r_4156No2)
   1.177e-05 holo_prot_Q01662 [cytoplasm] + pmet_r_4156 [vacuole] => L-methionine [vacuole] + L-alanine [vacuole]
   Genes: MAP1 [YLR244C]

1147. Met-Ala transport via proton symport (extracellular to cytosol) (reversible) (r_4448_REV)
   H+ [cytoplasm] + Met-Ala [cytoplasm] => H+ [extracellular] + Met-Ala [extracellular]
   Genes: DAL5 [YJR152W] or PTR2 [YKR093W]

1148. Met-Ala transport via proton symport (extracellular to cytosol) (r_4448)
   H+ [extracellular] + Met-Ala [extracellular] => H+ [cytoplasm] + Met-Ala [cytoplasm]
   Genes: DAL5 [YJR152W] or PTR2 [YKR093W]

1149. Methionine aminopeptidase 2 (MAP 2) (MetAP 2) (EC 3.4.11.18) (Peptidase M) (reversible) (No2) (r_4156_REVNo2)
   1.177e-05 holo_prot_Q01662 [cytoplasm] + pmet_r_4156_REV [vacuole] => H2O [vacuole] + Met-Ala [vacuole]
   Genes: MAP1 [YLR244C]

1150. N-Acetylmethionine transport via proton symport (reversible) (r_4427_REV)
   H+ [cytoplasm] + N(alpha)-acetyl-L-methionine [cytoplasm] => H+ [extracellular] + N(alpha)-acetyl-L-methionine [extracellular]

1151. N-Acetylmethionine transport via proton symport (r_4427)
   H+ [extracellular] + N(alpha)-acetyl-L-methionine [extracellular] => H+ [cytoplasm] + N(alpha)-acetyl-L-methionine [cytoplasm]

1152. glycyl-tRNA synthetase (No1) (r_4632No1)
   ATP + L-glycine + tRNA(Gly) + 0.00038052 holo_prot_P38088 => AMP + diphosphate + Gly-tRNA(Gly)  (mitochondrion)
   Genes: GRS1 [YBR121C]

1153. L-arginyl-tRNA(Arg):protein arginyltransferase (reversible) (No1) (r_4239_REVNo1)
   H+ + tRNA(Arg) + L-Arginyl-protein + 0.0041646 holo_prot_P16639 => Arg-tRNA(Arg) + Protein  (cytoplasm)
   Genes: ATE1 [YGL017W]

1154. L-arginyl-tRNA(Arg):protein arginyltransferase (No1) (r_4239No1)
   Arg-tRNA(Arg) + Protein + 0.0041646 holo_prot_P16639 => H+ + tRNA(Arg) + L-Arginyl-protein  (cytoplasm)
   Genes: ATE1 [YGL017W]

1155. D-aminoacyl-tRNA deacylase (DTD) (EC 3.1.1.96) (D-tyrosyl-tRNA(Tyr) deacylase) (Gly-tRNA(Ala) deacylase) (EC 3.1.1.-) (reversible) (No1) (r_4219_REVNo1)
   H+ + tRNA(Tyr) + D-tyrosine + 2.8374e-07 holo_prot_Q07648 => H2O + D-tyrosyl-tRNA(Tyr)  (cytoplasm)
   Genes: DTD1 [YDL219W]

1156. D-aminoacyl-tRNA deacylase (DTD) (EC 3.1.1.96) (D-tyrosyl-tRNA(Tyr) deacylase) (Gly-tRNA(Ala) deacylase) (EC 3.1.1.-) (No1) (r_4219No1)
   H2O + D-tyrosyl-tRNA(Tyr) + 2.8374e-07 holo_prot_Q07648 => H+ + tRNA(Tyr) + D-tyrosine  (cytoplasm)
   Genes: DTD1 [YDL219W]

1157. L-proline:tRNA(Pro) ligase (AMP-forming) (No1) (r_4187No1)
   ATP + L-proline + tRNA(Pro) + 4.9603e-05 holo_prot_P39965 => AMP + diphosphate + Pro-tRNA(Pro)  (mitochondrion)
   Genes: AIM10 [YER087W]

1158. seryl-tRNA synthetase (No1) (r_4636No1)
   ATP + L-serine + tRNA(Ser) + 7.1225e-05 holo_prot_P38705 => AMP + diphosphate + Ser-tRNA(Ser)  (mitochondrion)
   Genes: DIA4 [YHR011W]

1159. L-cysteine:sulfur-acceptor sulfurtransferase (reversible) (No1) (r_4173_REVNo1)
   L-alanine + (sulfur carrier)-SH + 2.0261e-06 holo_prot_P25374 + 2.0261e-06 holo_prot_P32463 + 2.0261e-06 holo_prot_Q6Q560 => (sulfur carrier)-H + L-cysteine  (mitochondrion)
   Genes: NFS1 [YCL017C] and ISD11 [YER048W-A] and ACP1 [YKL192C]

1160. folic acid transport (reversible) (r_1164_REV)
   folate [cytoplasm] => folate [extracellular]

1161. folic acid transport (r_1164)
   folate [extracellular] => folate [cytoplasm]

1162. dihydrofolate synthase (No2) (r_4634No2)
   0.022878 holo_prot_Q12676 + pmet_r_4634 => ADP + dihydrofolic acid + phosphate  (mitochondrion)
   Genes: FOL3 [YMR113W]

1163. glycine C-acetyltransferase (r_0500)
   coenzyme A + L-2-amino-3-oxobutanoate => acetyl-CoA + L-glycine  (cytoplasm)

1164. spontaneous kynurenic acid to quinaldic acid (r_2113)
   kynurenic acid => quinaldic acid  (cytoplasm)

1165. spontaneous 2-amino-3-carboxymuconate-6-semialdehyde to quinolinate (r_2114)
   2-amino-3-carboxymuconate-6-semialdehyde => H2O + quinolinate  (cytoplasm)

1166. lysoPA phosphatase (16:0), cytoplasm (r_3240)
   H2O + 1-acyl-sn-glycerol 3-phosphate (16:0) => phosphate + 1-monoglyceride (16:0)  (cytoplasm)
   Genes: PHM8 [YER037W]

1167. lysoPA phosphatase (16:1), cytoplasm (r_3241)
   H2O + 1-acyl-sn-glycerol 3-phosphate (16:1) => phosphate + 1-monoglyceride (16:1)  (cytoplasm)
   Genes: PHM8 [YER037W]

1168. lysoPA phosphatase (18:0), cytoplasm (r_3242)
   H2O + 1-acyl-sn-glycerol 3-phosphate (18:0) => phosphate + 1-monoglyceride (18:0)  (cytoplasm)
   Genes: PHM8 [YER037W]

1169. lysoPA phosphatase (18:1), cytoplasm (r_3243)
   H2O + 1-acyl-sn-glycerol 3-phosphate (18:1) => phosphate + 1-monoglyceride (18:1)  (cytoplasm)
   Genes: PHM8 [YER037W]

1170. taurcholate via ABC system (r_1028)
   ATP [cytoplasm] + H2O [cytoplasm] + taurocholic acid [cytoplasm] => ADP [cytoplasm] + H+ [cytoplasm] + phosphate [cytoplasm] + taurocholic acid [vacuole]
   Genes: YBT1 [YLL048C]

1171. 4-aminobutyrate transport (r_1101)
   gamma-aminobutyrate [extracellular] + H+ [extracellular] => gamma-aminobutyrate [cytoplasm] + H+ [cytoplasm]
   Genes: UGA4 [YDL210W] or PUT4 [YOR348C]

1172. 5-aminolevulinate transport (r_1102)
   5-aminolevulinate [extracellular] + H+ [extracellular] => 5-aminolevulinate [cytoplasm] + H+ [cytoplasm]
   Genes: UGA4 [YDL210W]

1173. 5-aminolevulinate transport (r_1622)
   5-aminolevulinate [cytoplasm] => 5-aminolevulinate [mitochondrion]

1174. 5-aminolevulinate transport (reversible) (r_1622_REV)
   5-aminolevulinate [mitochondrion] => 5-aminolevulinate [cytoplasm]

1175. adenine transport (r_1108)
   adenine [extracellular] + H+ [extracellular] => adenine [cytoplasm] + H+ [cytoplasm]
   Genes: FCY2 [YER056C] or FCY21 [YER060W] or FCY22 [YER060W-A] or TPN1 [YGL186C]

1176. adenine transport (r_1640)
   adenine [cytoplasm] => adenine [mitochondrion]

1177. adenine transport (reversible) (r_1640_REV)
   adenine [mitochondrion] => adenine [cytoplasm]

1178. adenosine transport (r_1109)
   adenosine [extracellular] + H+ [extracellular] => adenosine [cytoplasm] + H+ [cytoplasm]
   Genes: FUN26 [YAL022C]

1179. ADP/ATP transporter (r_1111)
   ADP [peroxisome] + ATP [cytoplasm] + H+ [peroxisome] => ADP [cytoplasm] + ATP [peroxisome] + H+ [cytoplasm]
   Genes: ANT1 [YPR128C]

1180. allantoate uniport (r_1113)
   allantoate [extracellular] => allantoate [cytoplasm]
   Genes: DAL5 [YJR152W]

1181. allantoin uniport (r_1114)
   allantoin [extracellular] => allantoin [cytoplasm]
   Genes: DAL4 [YIR028W]

1182. ammonia transport (r_1115)
   ammonium [extracellular] => ammonium [cytoplasm]
   Genes: ATO3 [YDR384C] or MEP1 [YGR121C] or MEP2 [YNL142W] or MEP3 [YPR138C]

1183. AMP/ATP transporter (r_1116)
   AMP [peroxisome] + ATP [cytoplasm] + H+ [peroxisome] => AMP [cytoplasm] + ATP [peroxisome] + H+ [cytoplasm]
   Genes: ANT1 [YPR128C]

1184. cytidine transport (r_1132)
   cytidine [extracellular] + H+ [extracellular] => cytidine [cytoplasm] + H+ [cytoplasm]
   Genes: FUN26 [YAL022C]

1185. cytosine transport (r_1133)
   cytosine [extracellular] + H+ [extracellular] => cytosine [cytoplasm] + H+ [cytoplasm]
   Genes: FCY2 [YER056C] or FCY21 [YER060W] or FCY22 [YER060W-A] or TPN1 [YGL186C]

1186. glutathione transport (r_1167)
   glutathione [extracellular] => glutathione [cytoplasm]
   Genes: OPT1 [YJL212C]

1187. reduced glutathione via ABC system (r_0964)
   ATP [cytoplasm] + glutathione [cytoplasm] + H2O [cytoplasm] => ADP [cytoplasm] + glutathione [vacuole] + H+ [cytoplasm] + phosphate [cytoplasm]
   Genes: YCF1 [YDR135C]

1188. glutathione transport (reversible) (r_1168_REV)
   glutathione [vacuole] => glutathione [cytoplasm]
   Genes: YCF1 [YDR135C] or BPT1 [YLL015W]

1189. glutathione transport (r_1168)
   glutathione [cytoplasm] => glutathione [vacuole]
   Genes: YCF1 [YDR135C] or BPT1 [YLL015W]

1190. glutathione transport (r_4618)
   glutathione [cytoplasm] => glutathione [endoplasmic reticulum]

1191. glutathione transport (reversible) (r_4618_REV)
   glutathione [endoplasmic reticulum] => glutathione [cytoplasm]

1192. (5-glutamyl)-peptide:amino-acid 5-glutamyltransferase (No1) (r_4171No1)
   glutathione + H2O + 7.3099e-09 holo_prot_P38149 + 7.3099e-09 holo_prot_P53871 => L-cysteinylglycine + L-glutamate  (cytoplasm)
   Genes: DUG2 [YBR281C] and DUG3 [YNL191W]

1193. Glutathione-specific gamma-glutamylcyclotransferase (Gamma-GCG) (EC 4.3.2.-) (No1) (r_4188No1)
   glutathione + 0.00043403 holo_prot_P32656 => L-cysteinylglycine + 5-oxo-L-proline  (cytoplasm)
   Genes: GCG1 [YER163C]

1194. 5-oxo-L-proline amidohydrolase (ATP-hydrolysing) (No1) (r_4205No1)
   ATP + 2 H2O + 5-oxo-L-proline + 0.0023742 holo_prot_P28273 => ADP + H+ + L-glutamate + phosphate  (cytoplasm)
   Genes: OXP1 [YKL215C]

1195. Glutathione S-transferase 1 (EC 2.5.1.18) (GST-I) (arm) (arm_r_4200)
   glutathione + RX => pmet_r_4200  (cytoplasm)
   Genes: GTO3 [YMR251W] or ECM4 [YKR076W]

1196. Glutathione S-transferase 1 (EC 2.5.1.18) (GST-I) (No1) (r_4200No1)
   2.5184e-05 holo_prot_Q04806 + pmet_r_4200 => HX + R-S-glutathione  (cytoplasm)
   Genes: GTO3 [YMR251W]

1197. Glutathione S-transferase 1 (EC 2.5.1.18) (GST-I) (reversible) (arm) (arm_r_4200_REV)
   HX + R-S-glutathione => pmet_r_4200_REV  (cytoplasm)
   Genes: GTO3 [YMR251W] or ECM4 [YKR076W]

1198. Glutathione S-transferase 1 (EC 2.5.1.18) (GST-I) (reversible) (No1) (r_4200_REVNo1)
   7.2755e-06 holo_prot_Q04806 + pmet_r_4200_REV => glutathione + RX  (cytoplasm)
   Genes: GTO3 [YMR251W]

1199. glutathione:dehydroascorbate oxidoreductase (No1) (r_4208No1)
   2 glutathione + dehydroascorbate + 5.565e-09 holo_prot_P36156 => glutathione disulfide + ascorbate  (cytoplasm)
   Genes: ECM4 [YKR076W]

1200. glutathione:dehydroascorbate oxidoreductase (reversible) (No1) (r_4208_REVNo1)
   glutathione disulfide + ascorbate + 2.7825e-09 holo_prot_P36156 => 2 glutathione + dehydroascorbate  (cytoplasm)
   Genes: ECM4 [YKR076W]

1201. Glutathione S-transferase 1 (EC 2.5.1.18) (GST-I) (reversible) (No2) (r_4200_REVNo2)
   2.7825e-09 holo_prot_P36156 + pmet_r_4200_REV => glutathione + RX  (cytoplasm)
   Genes: ECM4 [YKR076W]

1202. Glutathione S-transferase 1 (EC 2.5.1.18) (GST-I) (No2) (r_4200No2)
   2.7825e-09 holo_prot_P36156 + pmet_r_4200 => HX + R-S-glutathione  (cytoplasm)
   Genes: ECM4 [YKR076W]

1203. Glutathione S-transferase 1 (EC 2.5.1.18) (GST-I) (No1) (r_4199No1)
   RX [endoplasmic reticulum] + glutathione [endoplasmic reticulum] + 2.5184e-05 holo_prot_P40582 [cytoplasm] => HX [endoplasmic reticulum] + R-S-glutathione [endoplasmic reticulum]
   Genes: GTT1 [YIR038C]

1204. Glutathione S-transferase 1 (EC 2.5.1.18) (GST-I) (reversible) (No1) (r_4199_REVNo1)
   HX [endoplasmic reticulum] + R-S-glutathione [endoplasmic reticulum] + 7.2755e-06 holo_prot_P40582 [cytoplasm] => RX [endoplasmic reticulum] + glutathione [endoplasmic reticulum]
   Genes: GTT1 [YIR038C]

1205. glycogen vacuolar 'transport' via autophagy (r_1174)
   glycogen [cytoplasm] => glycogen [vacuole]

1206. inositol transport (r_1177)
   H+ [extracellular] + myo-inositol [extracellular] => H+ [cytoplasm] + myo-inositol [cytoplasm]
   Genes: ITR1 [YDR497C] or ITR2 [YOL103W]

1207. myo-inositol transport, cytoplasm-ER membrane (r_3546)
   myo-inositol [cytoplasm] => myo-inositol [endoplasmic reticulum membrane]

1208. myo-inositol transport, cytoplasm-ER membrane (reversible) (r_3546_REV)
   myo-inositol [endoplasmic reticulum membrane] => myo-inositol [cytoplasm]

1209. L-cystine transport (r_1193)
   H+ [vacuole] + L-cystine [vacuole] => H+ [cytoplasm] + L-cystine [cytoplasm]
   Genes: ERS1 [YCR075C]

1210. L-lactate transport (r_1207)
   (S)-lactate [extracellular] + H+ [extracellular] => (S)-lactate [cytoplasm] + H+ [cytoplasm]
   Genes: JEN1 [YKL217W]

1211. L-lactate transport (r_1206)
   (S)-lactate [cytoplasm] => (S)-lactate [mitochondrion]
   Genes: JEN1 [YKL217W]

1212. L-lactate transport (reversible) (r_1206_REV)
   (S)-lactate [mitochondrion] => (S)-lactate [cytoplasm]
   Genes: JEN1 [YKL217W]

1213. (S)-lactate passive transport (r_4675)
   (S)-lactate [cytoplasm] => (S)-lactate [mitochondrial intermembrane space]

1214. (S)-lactate passive transport (reversible) (r_4675_REV)
   (S)-lactate [mitochondrial intermembrane space] => (S)-lactate [cytoplasm]

1215. N,N'-diformyldityrosine transport (r_1228)
   N,N'-diformyldityrosine [cytoplasm] => N,N'-diformyldityrosine [extracellular]
   Genes: DTR1 [YBR180W]

1216. phosphate transport (r_1244)
   H+ [extracellular] + phosphate [extracellular] => H+ [cytoplasm] + phosphate [cytoplasm]
   Genes: PHO89 [YBR296C] or PHO87 [YCR037C] or PHO90 [YJL198W] or PHO84 [YML123C] or PHO91 [YNR013C]

1217. S-adenosyl-L-methionine transport (r_1255)
   H+ [extracellular] + S-adenosyl-L-methionine [extracellular] => H+ [cytoplasm] + S-adenosyl-L-methionine [cytoplasm]
   Genes: SAM3 [YPL274W]

1218. S-methylmethionine permease (r_1257)
   H+ [extracellular] + S-methyl-L-methionine [extracellular] => H+ [cytoplasm] + S-methyl-L-methionine [cytoplasm]
   Genes: MMP1 [YLL061W]

1219. sodium proton antiporter (r_1258)
   H+ [extracellular] + sodium [cytoplasm] => H+ [cytoplasm] + sodium [extracellular]
   Genes: NHX1 [YDR456W] or NHA1 [YLR138W]

1220. sulfate uniport (r_1266)
   sulphate [extracellular] => sulphate [cytoplasm]
   Genes: SUL1 [YBR294W] or SUL2 [YLR092W]

1221. thiamine transport (r_1270)
   H+ [extracellular] + thiamine [extracellular] => H+ [cytoplasm] + thiamine [cytoplasm]
   Genes: THI7 [YLR237W] or NRT1 [YOR071C] or THI72 [YOR192C]

1222. thiaminase (r_2065)
   H2O + thiamine => 4-amino-5-hydroxymethyl-2-methylpyrimidine + 5-(2-hydroxyethyl)-4-methylthiazole + H+  (cytoplasm)

1223. UDPgalactose transport (r_1271)
   UDP-D-galactose [cytoplasm] => UDP-D-galactose [Golgi]
   Genes: HUT1 [YPL244C]

1224. uracil transport (r_1272)
   H+ [extracellular] + uracil [extracellular] => H+ [cytoplasm] + uracil [cytoplasm]
   Genes: FUR4 [YBR021W]

1225. pyrimidine-nucleoside phosphorylase (uracil) (reversible) (r_2031_REV)
   alpha-D-ribose 1-phosphate(2-) + uracil => phosphate + uridine  (cytoplasm)

1226. pyrimidine-nucleoside phosphorylase (uracil) (r_2031)
   phosphate + uridine => alpha-D-ribose 1-phosphate(2-) + uracil  (cytoplasm)

1227. yUMP synthetase (arm) (arm_r_1095)
   ribose-5-phosphate + uracil => pmet_r_1095  (cytoplasm)
   Genes: DEG1 [YFL001W] or PUS2 [YGL063W] or PUS4 [YNL292W] or PUS1 [YPL212C]

1228. yUMP synthetase (No1) (r_1095No1)
   7.6947e-07 holo_prot_P31115 + pmet_r_1095 => H2O + pseudouridine 5'-phosphate  (cytoplasm)
   Genes: DEG1 [YFL001W]

1229. yUMP synthetase (reversible) (arm) (arm_r_1095_REV)
   H2O + pseudouridine 5'-phosphate => pmet_r_1095_REV  (cytoplasm)
   Genes: DEG1 [YFL001W] or PUS2 [YGL063W] or PUS4 [YNL292W] or PUS1 [YPL212C]

1230. yUMP synthetase (reversible) (No1) (r_1095_REVNo1)
   7.6947e-07 holo_prot_P31115 + pmet_r_1095_REV => ribose-5-phosphate + uracil  (cytoplasm)
   Genes: DEG1 [YFL001W]

1231. yUMP synthetase (reversible) (No2) (r_1095_REVNo2)
   7.6947e-07 holo_prot_P53167 + pmet_r_1095_REV => ribose-5-phosphate + uracil  (cytoplasm)
   Genes: PUS2 [YGL063W]

1232. yUMP synthetase (reversible) (No3) (r_1095_REVNo3)
   0.00035613 holo_prot_P48567 + pmet_r_1095_REV => ribose-5-phosphate + uracil  (cytoplasm)
   Genes: PUS4 [YNL292W]

1233. yUMP synthetase (reversible) (No4) (r_1095_REVNo4)
   7.6947e-07 holo_prot_Q12211 + pmet_r_1095_REV => ribose-5-phosphate + uracil  (cytoplasm)
   Genes: PUS1 [YPL212C]

1234. yUMP synthetase (No2) (r_1095No2)
   7.6947e-07 holo_prot_P53167 + pmet_r_1095 => H2O + pseudouridine 5'-phosphate  (cytoplasm)
   Genes: PUS2 [YGL063W]

1235. yUMP synthetase (No3) (r_1095No3)
   0.00035613 holo_prot_P48567 + pmet_r_1095 => H2O + pseudouridine 5'-phosphate  (cytoplasm)
   Genes: PUS4 [YNL292W]

1236. yUMP synthetase (No4) (r_1095No4)
   7.6947e-07 holo_prot_Q12211 + pmet_r_1095 => H2O + pseudouridine 5'-phosphate  (cytoplasm)
   Genes: PUS1 [YPL212C]

1237. uridine transport (r_1274)
   H+ [extracellular] + uridine [extracellular] => H+ [cytoplasm] + uridine [cytoplasm]
   Genes: FUI1 [YBL042C]

1238. water diffusion (r_1277)
   H2O [extracellular] => H2O [cytoplasm]
   Genes: AQY2 [YLL052C] or AQY1 [YPR192W]

1239. 4-amino-5-hydroxymethyl-2-methylpyrimidine synthetase (r_1603)
   5'-phosphoribosyl-5-aminoimidazole + 2 H+ => 4-amino-5-hydroxymethyl-2-methylpyrimidine + glycolaldehyde + phosphate  (cytoplasm)
   Genes: THI5 [YFL058W]

1240. 5'-nucleotidase (AMP) (r_1613)
   AMP + H2O => adenosine + phosphate  (cytoplasm)

1241. acetylcarnitine transport (r_1638)
   O-acetylcarnitine [peroxisome] => O-acetylcarnitine [cytoplasm]

1242. ADP transport (r_1644)
   ADP [cytoplasm] => ADP [nucleus]

1243. ADP transport (r_1645)
   ADP [cytoplasm] => ADP [endoplasmic reticulum]

1244. AMP transport (r_1656)
   AMP [nucleus] => AMP [cytoplasm]

1245. ATP diffusion (r_1660)
   ATP [cytoplasm] => ATP [nucleus]

1246. ATP transport (r_1661)
   ATP [cytoplasm] => ATP [endoplasmic reticulum]

1247. bicarbonate formation (r_1664)
   carbon dioxide + H2O => bicarbonate + H+  (mitochondrion)

1248. bicarbonate formation (reversible) (r_1664_REV)
   bicarbonate + H+ => carbon dioxide + H2O  (mitochondrion)

1249. bicarbonate formation (r_1665)
   carbon dioxide + H2O => bicarbonate + H+  (nucleus)

1250. bicarbonate formation (reversible) (r_1665_REV)
   bicarbonate + H+ => carbon dioxide + H2O  (nucleus)

1251. bicarbonate transport (reversible) (r_1669_REV)
   bicarbonate [nucleus] => bicarbonate [cytoplasm]

1252. bicarbonate transport (r_1669)
   bicarbonate [cytoplasm] => bicarbonate [nucleus]

1253. ATP:L-threonyl,bicarbonate adenylyltransferase (No1) (r_4247No1)
   ATP + bicarbonate + L-threonine + 1.1384e-05 holo_prot_P32579 => diphosphate + H2O + L-Threonylcarbamoyladenylate  (cytoplasm)
   Genes: SUA5 [YGL169W]

1254. bicarbonate formation (reversible) (No1) (r_1667_REVNo1)
   bicarbonate + H+ + 2.9551e-10 holo_prot_P53615 => carbon dioxide + H2O  (cytoplasm)
   Genes: NCE103 [YNL036W]

1255. bicarbonate formation (r_1668)
   carbon dioxide + H2O => bicarbonate + H+  (extracellular)

1256. bicarbonate formation (reversible) (r_1668_REV)
   bicarbonate + H+ => carbon dioxide + H2O  (extracellular)

1257. chorismate pyruvate lyase (r_1685)
   chorismate => 4-hydroxybenzoate + pyruvate  (cytoplasm)

1258. CMP nucleosidase (r_1690)
   CMP + H2O => cytosine + ribose-5-phosphate  (cytoplasm)

1259. CO2 transport (r_1691)
   carbon dioxide [cytoplasm] => carbon dioxide [endoplasmic reticulum]

1260. CO2 transport (r_1694)
   carbon dioxide [nucleus] => carbon dioxide [cytoplasm]

1261. CO2 transport (r_1695)
   carbon dioxide [cytoplasm] => carbon dioxide [peroxisome]

1262. CO2 transport (r_1696)
   carbon dioxide [cytoplasm] => carbon dioxide [mitochondrion]

1263. CO2 transport (r_1697)
   carbon dioxide [cytoplasm] => carbon dioxide [extracellular]

1264. coenzyme A transport (r_1698)
   coenzyme A [cytoplasm] => coenzyme A [endoplasmic reticulum]

1265. coenzyme A transport (r_1699)
   coenzyme A [cytoplasm] => coenzyme A [nucleus]

1266. coenzyme A transport (r_1700)
   coenzyme A [peroxisome] => coenzyme A [cytoplasm]

1267. cytidylate kinase (CMP) (r_1703)
   ATP + CMP => ADP + CDP  (cytoplasm)

1268. CDP transport (r_1675)
   CDP [cytoplasm] => CDP [nucleus]

1269. CDP transport (reversible) (r_1675_REV)
   CDP [nucleus] => CDP [cytoplasm]

1270. CDP transport, cytoplasm-ER membrane (r_3539)
   CDP [cytoplasm] => CDP [endoplasmic reticulum membrane]

1271. CDP transport, cytoplasm-ER membrane (reversible) (r_3539_REV)
   CDP [endoplasmic reticulum membrane] => CDP [cytoplasm]

1272. ATP deamination (r_1722)
   ATP + H+ + H2O => ammonium + ITP  (cytoplasm)

1273. ADP deamination (r_1724)
   ADP + H+ + H2O => ammonium + IDP  (cytoplasm)

1274. deoxyadenosine transport (r_1728)
   2'-deoxyadenosine [extracellular] => 2'-deoxyadenosine [cytoplasm]

1275. deoxycytidine transport (r_1731)
   deoxycytidine [extracellular] => deoxycytidine [cytoplasm]

1276. deoxyguanosine transport (r_1732)
   2'-deoxyguanosine [extracellular] => 2'-deoxyguanosine [cytoplasm]